Pathway: Aldosterone synthesis and secretion - Ictidomys tridecemlineatus (thirteen-lined ground squirrel)
KEGG pathway iti04925
Organism: Ictidomys tridecemlineatus (thirteen-lined ground squirrel) (Eukaryotes > Animals > Mammals > Rodents)
Genes are placed on KEGG's reference pathway by orthology. The organism may not use every step.
Class: Organismal Systems > Endocrine system

Aldosterone is a steroid hormone synthesized in and secreted from the outer layer of the adrenal cortex, the zona glomerulosa. Aldosterone plays an important role in the regulation of systemic blood pressure through the absorption of sodium and water. Angiotensin II (Ang II), potassium (K+) and adrenocorticotropin (ACTH) are the main extracellular stimuli which regulate aldosterone secretion. These physiological agonists all converge on two major intracellular signaling pathways: calcium (Ca2+) mobilization and an increase in cAMP production. The increase in cytosolic calcium levels activates calcium/calmodulin- dependent protein kinases (CaMK), and the increased cAMP levels stimulate the activity of cAMP-dependent protein kinase, or protein kinase A (PKA). The activated CaMK, and possibly PKA, activates transcription factors (NURR1 and NGF1B, CREB) to induce StAR and CYP11B2 expression, the early and late rate- limiting steps in aldosterone biosynthesis, respectively, thereby stimulating aldosterone secretion.

Interactions and regulation (reference wiring, genes placed by orthology)
* Key: -> activation, -| inhibition, => induced expression, =| repressed expression, --- binding, -+- dissociation, ..> indirect effect, -/- lost interaction, ... state change.
* Agt -> Agtr1
* Agtr1 -> Gna11/101971998 [GNAQ]
* Gna11/101971998 [GNAQ] -> Plcb1 group (Plcb1, Plcb2, Plcb3, Plcb4)
* Plcb1 group -> D-myo-Inositol 1,4,5-trisphosphate; Diacylglycerol
* Plcb1 group -| Kcnk3/Kcnk9 (indirect effect)
* D-myo-Inositol 1,4,5-trisphosphate -> Itpr1/Itpr2/Itpr3
* Diacylglycerol -> Prkca group (Prkca, Prkcb, Prkcg, Prkce)
* Prkca group ..> Prkd2/Prkd1/Prkd3 (phosphorylation)
* Prkd2/Prkd1/Prkd3 -> the complex of Atf1 + Creb1 group (Creb1, Atf2, Atf4, Creb3l1, Creb3l2, Creb3l3, Creb3l4, Creb3, Creb5, Atf6b, 101958119 [ATF4]) (phosphorylation)
* Calcium cation -> Calm1 group (Calm1, Calml6, Calm2, Calml4, Calml5, Calm3, 101975217 [CALM], 101976513 [CALM])
* Calm1 group -> Camk1 group (Camk1, Camk1g, Camk1d, Camk2b, Camk2a, Camk2g, Camk2d, Camk4)
* Camk1 group -> the complex of Atf1 + Creb1 group (phosphorylation)
* Nr4a2 => Star
* Nr4a1 => Star
* Creb1 group => Star
* Pomc is linked to Mc2r (relation type not given)
* Mc2r -> 101967288 [GNAS]/101971027 [GNAS]
* 101967288 [GNAS]/101971027 [GNAS] -> Adcy1 group (Adcy1, Adcy2, Adcy3, Adcy4, Adcy5, Adcy6, Adcy7, Adcy8, Adcy9)
* Adcy1 group -> 3',5'-Cyclic AMP
* 3',5'-Cyclic AMP -> Prkaca/Prkacb
* Prkaca/Prkacb -> the complex of Atf1 + Creb1 group (phosphorylation)
* Nppa -> Npr1
* Npr1 -> 3',5'-Cyclic GMP
* 3',5'-Cyclic GMP -> Pde2a

Genes
* Cyp11a1 (101975820): cholesterol monooxygenase (side-chain-cleaving) [K00498; EC 1.14.15.6]
* Cyp21a2 (101977414): steroid 21-monooxygenase [K00513; EC 1.14.14.16]
* Atp1a1 (101955025): sodium/potassium-transporting ATPase subunit alpha [K01539; EC 7.2.2.13]
* Atp1a3 (101957855): sodium/potassium-transporting ATPase subunit alpha [K01539; EC 7.2.2.13]
* 101966280: sodium/potassium-transporting ATPase subunit alpha [K01539; EC 7.2.2.13]
* Atp1a2 (101966570): sodium/potassium-transporting ATPase subunit alpha [K01539; EC 7.2.2.13]
* Atp1b2 (101957451): sodium/potassium-transporting ATPase subunit beta [K01540]
* Atp1b3 (101962486): sodium/potassium-transporting ATPase subunit beta [K01540]
* Atp1b1 (101975660): sodium/potassium-transporting ATPase subunit beta [K01540]
* Atp1b4 (101977975): sodium/potassium-transporting ATPase subunit beta [K01540]
* Calm1 (101967074): calmodulin-1 [K02183]
* Calml6 (101972436): calmodulin-like protein 6 [K02183]
* Calm2 (101972472): calmodulin-2 [K02183]
* 101975217: calmodulin [K02183]
* Calml4 (101975260): calmodulin-like protein 4 isoform X1 [K02183]
* 101976513: calmodulin [K02183]
* Calml5 (101976794): calmodulin-like protein 5 [K02183]
* Calm3 (101978138): calmodulin-3 isoform X2 [K02183]
* Prkca (101970466): protein kinase C alpha type [K02677; EC 2.7.11.13]
* Agtr1 (101964662): type-1 angiotensin II receptor [K04166]
* Mc2r (101974962): melanocortin 2 receptor [K04200]
* Prkaca (101963269): cAMP-dependent protein kinase catalytic subunit alpha [K04345; EC 2.7.11.11]
* Prkacb (101967689): cAMP-dependent protein kinase catalytic subunit beta isoform X1 [K04345; EC 2.7.11.11]
* 101958119: cyclic AMP-dependent transcription factor ATF-4 [K04374]
* Atf4 (101961798): cyclic AMP-dependent transcription factor ATF-4 [K04374]
* Atf2 (101960285): LOW QUALITY PROTEIN: cyclic AMP-dependent transcription factor ATF-2 [K04450]
* Nr4a1 (101966419): nuclear receptor subfamily 4 group A member 1 [K04465]
* Camk2b (101958827): calcium/calmodulin-dependent protein kinase type II subunit beta isoform X1 [K04515; EC 2.7.11.17]
* Camk2a (101963322): calcium/calmodulin-dependent protein kinase type II subunit alpha isoform X1 [K04515; EC 2.7.11.17]
* Camk2g (101968534): calcium/calmodulin-dependent protein kinase type II subunit gamma isoform X6 [K04515; EC 2.7.11.17]
* Camk2d (101974296): calcium/calmodulin-dependent protein kinase type II subunit delta isoform X9 [K04515; EC 2.7.11.17]
* 101967288: guanine nucleotide-binding protein G(s) subunit alpha [K04632]
* 101971027: guanine nucleotide-binding protein G(s) subunit alpha [K04632]
* 101971998: guanine nucleotide-binding protein G(q) subunit alpha [K04634]
* Gna11 (101964680): guanine nucleotide-binding protein subunit alpha-11 [K04635]
* Cacna1c (101960408): voltage-dependent L-type calcium channel subunit alpha-1C isoform X1 [K04850]
* Cacna1d (101956898): voltage-dependent L-type calcium channel subunit alpha-1D isoform X14 [K04851]
* Cacna1f (101975826): voltage-dependent L-type calcium channel subunit alpha-1F isoform X1 [K04853]
* Cacna1g (101977530): voltage-dependent T-type calcium channel subunit alpha-1G isoform X2 [K04854]
* Cacna1h (101956801): voltage-dependent T-type calcium channel subunit alpha-1H isoform X3 [K04855]
* Cacna1h (101967418): voltage-dependent calcium channel T type alpha-1H [K04855]
* Cacna1i (101962842): voltage-dependent T-type calcium channel subunit alpha-1I [K04856]
* Cacna1s (101963720): voltage-dependent L-type calcium channel subunit alpha-1S [K04857]
* Kcnk3 (101976320): potassium channel subfamily K member 3 [K04914]
* Kcnk9 (101974235): potassium channel subfamily K member 9 [K04919]
* Itpr1 (101962775): inositol 1,4,5-trisphosphate receptor type 1 isoform X9 [K04958]
* Itpr2 (101962301): inositol 1,4,5-trisphosphate receptor type 2 isoform X1 [K04959]
* Itpr3 (101975553): inositol 1,4,5-trisphosphate receptor type 3 isoform X2 [K04960]
* Kcnj5 (101964580): potassium inwardly-rectifying channel subfamily J member 5 [K04999]
* Pomc (101959600): pro-opiomelanocortin [K05228]
* Atp2b2 (101954373): plasma membrane calcium-transporting ATPase 2 isoform X1 [K05850; EC 7.2.2.10]
* Atp2b4 (101963823): plasma membrane calcium-transporting ATPase 4 isoform X5 [K05850; EC 7.2.2.10]
* Atp2b3 (101963969): plasma membrane calcium-transporting ATPase 3 isoform X4 [K05850; EC 7.2.2.10]
* Atp2b1 (101974191): plasma membrane calcium-transporting ATPase 1 isoform X1 [K05850; EC 7.2.2.10]
* Plcb1 (101954421): 1-phosphatidylinositol 4,5-bisphosphate phosphodiesterase beta-1 isoform X1 [K05858; EC 3.1.4.11]
* Plcb2 (101958232): 1-phosphatidylinositol 4,5-bisphosphate phosphodiesterase beta-2 isoform X1 [K05858; EC 3.1.4.11]
* Plcb3 (101961077): 1-phosphatidylinositol 4,5-bisphosphate phosphodiesterase beta-3 isoform X1 [K05858; EC 3.1.4.11]
* Plcb4 (101978560): 1-phosphatidylinositol 4,5-bisphosphate phosphodiesterase beta-4 [K05858; EC 3.1.4.11]
* Camk4 (101956174): calcium/calmodulin-dependent protein kinase type IV [K05869; EC 2.7.11.17]
* Creb1 (101964691): cyclic AMP-responsive element-binding protein 1 isoform X1 [K05870]
* Prkd2 (101954575): serine/threonine-protein kinase D2 isoform X1 [K06070; EC 2.7.11.13]
* Prkd1 (101957420): serine/threonine-protein kinase D1 isoform X1 [K06070; EC 2.7.11.13]
* Prkd3 (101971540): serine/threonine-protein kinase D3 [K06070; EC 2.7.11.13]
* Lipe (101976389): hormone-sensitive lipase [K07188; EC 3.1.1.79]
* Adcy1 (101964920): adenylate cyclase type 1 [K08041; EC 4.6.1.1]
* Adcy2 (101968846): adenylate cyclase type 2 isoform X1 [K08042; EC 4.6.1.1]
* Adcy3 (101960649): adenylate cyclase type 3 [K08043; EC 4.6.1.1]
* Adcy4 (101960436): adenylate cyclase type 4 isoform X1 [K08044; EC 4.6.1.1]
* Adcy5 (101977788): adenylate cyclase type 5 isoform X1 [K08045; EC 4.6.1.1]
* Adcy6 (101966810): adenylate cyclase type 6 isoform X1 [K08046; EC 4.6.1.1]
* Adcy7 (101966082): adenylate cyclase type 7 isoform X1 [K08047; EC 4.6.1.1]
* Adcy8 (101954767): adenylate cyclase type 8 isoform X1 [K08048; EC 4.6.1.1]
* Adcy9 (101974517): adenylate cyclase type 9 [K08049; EC 4.6.1.1]
* Nr4a2 (101966173): nuclear receptor subfamily 4 group A member 2 [K08558]
* Camk1 (101962027): calcium/calmodulin-dependent protein kinase type 1 [K08794; EC 2.7.11.17]
* Camk1g (101972113): calcium/calmodulin-dependent protein kinase type 1G isoform X2 [K08794; EC 2.7.11.17]
* Camk1d (101975565): calcium/calmodulin-dependent protein kinase type 1D isoform X1 [K08794; EC 2.7.11.17]
* Creb5 (101959389): cyclic AMP-responsive element-binding protein 5 [K09047]
* Creb3l1 (101959829): cyclic AMP-responsive element-binding protein 3-like protein 1 isoform X2 [K09048]
* Creb3l2 (101964768): cyclic AMP-responsive element-binding protein 3-like protein 2 [K09048]
* Creb3l3 (101975051): cyclic AMP-responsive element-binding protein 3-like protein 3 [K09048]
* Creb3l4 (101977662): cyclic AMP-responsive element-binding protein 3-like protein 4 isoform X1 [K09048]
* Creb3 (101978586): cyclic AMP-responsive element-binding protein 3 [K09048]
* Atf6b (101975370): cyclic AMP-dependent transcription factor ATF-6 beta [K09049]
* Atf1 (101958388): activating transcription factor 1 [K09053]
* Agt (101970024): angiotensinogen [K09821]
* Npr1 (101975517): atrial natriuretic peptide receptor 1 isoform X2 [K12323; EC 4.6.1.2]
* Nppa (101958236): natriuretic peptide A [K12334]
* Ldlr (101956982): low-density lipoprotein receptor isoform X1 [K12473]
* Dagla (101972312): sn1-specific diacylglycerol lipase [K13806; EC 3.1.1.116]
* Daglb (101976689): sn1-specific diacylglycerol lipase [K13806; EC 3.1.1.116]
* Scarb1 (101972687): scavenger receptor class B, member 1 [K13885]
* Orai1 (101959434): calcium release-activated calcium channel protein 1 isoform X2 [K16056]
* Star (101975267): steroidogenic acute regulatory protein, mitochondrial [K16931]
* Prkce (101976441): protein kinase C epsilon type isoform X1 [K18050; EC 2.7.11.13]
* Pde2a (101968718): cGMP-dependent 3',5'-cyclic phosphodiesterase isoform X1 [K18283; EC 3.1.4.17]
* Prkcb (101954994): protein kinase C beta type [K19662; EC 2.7.11.13]
* Prkcg (101964638): protein kinase C gamma type [K19663; EC 2.7.11.13]
